Coenzyme A biosynthesis in Deinococcus phoenicis

Class: Cofactor biosynthesis. Proteins placed by automatic annotation (unreviewed entries).

Sub-pathway: CoA from (R)-pantothenate
Step 1 of 5: pantothenate kinase (EC 2.7.1.33). Genes: coaX (DEIPH_ctg066orf0004, A0A016QKY5)
  (R)-pantothenate + ATP = (R)-4'-phosphopantothenate + ADP + H(+) [RHEA:16373]
Step 3 of 5: phosphopantothenoylcysteine decarboxylase (EC 4.1.1.36); phosphopantothenate--cysteine ligase (CTP) (EC 6.3.2.5). Genes: coaBC (DEIPH_ctg027orf0011, A0A016QQ49)
  N-[(R)-4-phosphopantothenoyl]-L-cysteine + H(+) = (R)-4'-phosphopantetheine + CO2 [RHEA:16793]
  (R)-4'-phosphopantothenate + L-cysteine + CTP = N-[(R)-4-phosphopantothenoyl]-L-cysteine + CMP + diphosphate + H(+) [RHEA:19397]
Step 4 of 5: pantetheine-phosphate adenylyltransferase (EC 2.7.7.3). Genes: coaD (DEIPH_ctg051orf0061, A0A016QMD7)
  (R)-4'-phosphopantetheine + ATP + H(+) = 3'-dephospho-CoA + diphosphate [RHEA:19801]
Step 5 of 5: dephospho-CoA kinase (EC 2.7.1.24). Genes: coaE (DEIPH_ctg025orf0230, A0A016QQC3)
  3'-dephospho-CoA + ATP = ADP + CoA + H(+) [RHEA:18245]
